Heparan sulfate degradation in Loxodonta africana
Subsystem of 9785 (GEMsforTrophicLevels), a genome-scale metabolic model of Loxodonta africana. It holds 30 reactions and 13 genes.

1. HMR_7225, EC 3.2.1.166
   H2O + heparan sulfate proteoglycan → [protein]-L-serine + heparan sulfate, free chain  (lysosome)
   Genes: HPSE or HPSE2

2. HMR_7226, EC 3.1.6.14
   H2O + heparan sulfate, free chain → H+ + heparan sulfate, degradation product 1 + sulfate  (lysosome)
   Genes: GNS

3. HMR_7227, EC 3.10.1.1
   H2O + heparan sulfate, degradation product 1 → H+ + heparan sulfate, degradation product 2 + sulfate  (lysosome)
   Genes: SGSH

4. HMR_7228, EC 2.3.1.78
   acetyl-CoA [cytosol] + heparan sulfate, degradation product 2 [lysosome] → CoA [cytosol] + H+ [lysosome] + heparan sulfate, degradation product 3 [lysosome]
   Genes: HGSNAT

5. HMR_7229, EC 3.2.1.50
   H2O + heparan sulfate, degradation product 3 → heparan sulfate, degradation product 4 + N-acetylglucosamine  (lysosome)
   Genes: NAGLU

6. HMR_7230, EC 3.2.1.76
   H2O + heparan sulfate, degradation product 4 → heparan sulfate, degradation product 5 + L-iduronic acid  (lysosome)
   Genes: IDUA

7. HMR_7231, EC 3.1.6.14
   H2O + heparan sulfate, degradation product 5 → H+ + heparan sulfate, degradation product 6 + sulfate  (lysosome)
   Genes: GNS

8. HMR_7232, EC 3.10.1.1
   H2O + heparan sulfate, degradation product 6 → H+ + heparan sulfate, degradation product 7 + sulfate  (lysosome)
   Genes: SGSH

9. HMR_7233, EC 2.3.1.78
   acetyl-CoA [cytosol] + heparan sulfate, degradation product 7 [lysosome] → CoA [cytosol] + H+ [lysosome] + heparan sulfate, degradation product 8 [lysosome]
   Genes: HGSNAT

10. HMR_7234, EC 3.2.1.50
   H2O + heparan sulfate, degradation product 8 → heparan sulfate, degradation product 9 + N-acetylglucosamine  (lysosome)
   Genes: NAGLU

11. HMR_7235, EC 3.2.1.31
   H2O + heparan sulfate, degradation product 9 → glucuronate + heparan sulfate, degradation product 10  (lysosome)
   Genes: KL or GUSB

12. HMR_7236
   H2O + heparan sulfate, degradation product 10 → H+ + heparan sulfate, degradation product 11 + sulfate  (lysosome)

13. HMR_7237, EC 3.1.6.14
   H2O + heparan sulfate, degradation product 11 → H+ + heparan sulfate, degradation product 12 + sulfate  (lysosome)
   Genes: GNS

14. HMR_7238, EC 3.10.1.1
   H2O + heparan sulfate, degradation product 12 → H+ + heparan sulfate, degradation product 13 + sulfate  (lysosome)
   Genes: SGSH

15. HMR_7239, EC 2.3.1.78
   acetyl-CoA [cytosol] + heparan sulfate, degradation product 13 [lysosome] → CoA [cytosol] + H+ [lysosome] + heparan sulfate, degradation product 14 [lysosome]
   Genes: HGSNAT

16. HMR_7240, EC 3.2.1.50
   H2O + heparan sulfate, degradation product 14 → heparan sulfate, degradation product 15 + N-acetylglucosamine  (lysosome)
   Genes: NAGLU

17. HMR_7241, EC 3.1.6.13
   H2O + heparan sulfate, degradation product 15 → H+ + heparan sulfate, degradation product 16 + sulfate  (lysosome)
   Genes: IDS

18. HMR_7242, EC 3.2.1.76
   H2O + heparan sulfate, degradation product 16 → heparan sulfate, degradation product 17 + L-iduronic acid  (lysosome)
   Genes: IDUA

19. HMR_7243
   H2O + heparan sulfate, degradation product 17 → H+ + heparan sulfate, degradation product 18 + sulfate  (lysosome)

20. HMR_7244, EC 3.10.1.1
   H2O + heparan sulfate, degradation product 18 → H+ + heparan sulfate, degradation product 19 + sulfate  (lysosome)
   Genes: SGSH

21. HMR_7245, EC 2.3.1.78
   acetyl-CoA [cytosol] + heparan sulfate, degradation product 19 [lysosome] → CoA [cytosol] + H+ [lysosome] + heparan sulfate, degradation product 20 [lysosome]
   Genes: HGSNAT

22. HMR_7246, EC 3.2.1.50
   H2O + heparan sulfate, degradation product 20 → heparan sulfate, degradation product 21 + N-acetylglucosamine  (lysosome)
   Genes: NAGLU

23. HMR_7247, EC 3.1.6.13
   H2O + heparan sulfate, degradation product 21 → H+ + heparan sulfate, degradation product 22 + sulfate  (lysosome)
   Genes: IDS

24. HMR_7248, EC 3.2.1.76
   H2O + heparan sulfate, degradation product 22 → heparan sulfate, degradation product 23 + L-iduronic acid  (lysosome)
   Genes: IDUA

25. HMR_7249
   H2O + heparan sulfate, degradation product 23 → H+ + heparan sulfate, degradation product 24 + sulfate  (lysosome)

26. HMR_7250, EC 3.2.1.50
   H2O + heparan sulfate, degradation product 24 → heparan sulfate, degradation product 25 + N-acetylglucosamine  (lysosome)
   Genes: NAGLU

27. HMR_7251
   3 H2O + heparan sulfate, degradation product 25 → D-xylose + 2 galactose + glucuronate  (lysosome)

28. HMR_7571, EC 3.2.1.31
   H2O + hyaluronate → glucuronate + hyaluronan degradation product 1  (lysosome)
   Genes: KL or GUSB

29. HMR_7572, EC 3.2.1.52
   H2O + hyaluronan degradation product 1 → hyaluronan biosynthesis, precursor 1 + N-acetylglucosamine  (lysosome)
   Genes: HEXA or HEXB or HEXD

30. HMR_7573
   2 H2O + hyaluronan biosynthesis, precursor 1 → glucuronate + N-acetylglucosamine  (lysosome)
   Genes: GUSB

Genes: HPSE, HPSE2, GNS, SGSH, HGSNAT, NAGLU, IDUA, KL, GUSB, IDS, HEXA, HEXB, HEXD